Coenzyme F0 biosynthesis in Methanocella arvoryzae MRE50

Class: Cofactor biosynthesis. Proteins placed by automatic annotation (unreviewed entries).

Member: 5-amino-6-(D-ribitylamino)uracil--L-tyrosine 4-hydroxyphenyl transferase (EC 2.5.1.147). Genes: cofH-2 (RCIX459, Q0W6V5)
  5-amino-6-(D-ribitylamino)uracil + L-tyrosine + S-adenosyl-L-methionine = 5-amino-5-(4-hydroxybenzyl)-6-(D-ribitylimino)-5,6-dihydrouracil + 2-iminoacetate + 5'-deoxyadenosine + L-methionine + H(+) [RHEA:55200]
Member: 7,8-didemethyl-8-hydroxy-5-deazariboflavin synthase (EC 4.3.1.32). Genes: cofG (RCIX461, Q0W6V3)
  5-amino-5-(4-hydroxybenzyl)-6-(D-ribitylimino)-5,6-dihydrouracil + S-adenosyl-L-methionine = 7,8-didemethyl-8-hydroxy-5-deazariboflavin + 5'-deoxyadenosine + L-methionine + NH4(+) + H(+) [RHEA:55204]
